Organism: Natrialba asiatica DSM 12278. Proteins placed by automatic annotation (unreviewed entries).

Member: deoxyhypusine synthase (EC 2.5.1.46). Genes: dys (C481_01527, M0B5Y9)
  [eIF5A protein]-L-lysine + spermidine = [eIF5A protein]-deoxyhypusine + propane-1,3-diamine [RHEA:33299]

Pathway: eIF5A hypusination (protein modification) in Natrialba asiatica DSM 12278.
